Solute transport > primary active transport > V-type ATPase complex > peripheral V1 subcomplex > subunit G
Miscanthus sinensis, MapMan bin assignment (PLAZA 5.0)

Identifier: 24.1.1.2.7
Parent bin: Solute transport > primary active transport > V-type ATPase complex > peripheral V1 subcomplex

Genes assigned to this bin (4):
- Misin03G085700
- Misin04G083000
- Misin11G174300
- Misin12G224900
